2-deoxy-D-ribose 1-phosphate degradation in Strix occidentalis caurina

Class: Carbohydrate degradation. Proteins placed by automatic annotation (unreviewed entries).

Sub-pathway: D-glyceraldehyde 3-phosphate and acetaldehyde from 2-deoxy-alpha-D-ribose 1-phosphate
Step 2 of 2: deoxyribose-phosphate aldolase (EC 4.1.2.4). Genes: ENSSOCG00000017393.1 (A0A8D0G1N7)
  2-deoxy-D-ribose 5-phosphate = D-glyceraldehyde 3-phosphate + acetaldehyde [RHEA:12821]
